Amino acid metabolism > biosynthesis > aspartate family > aspartate-derived amino acids > lysine > diaminopimelate epimerase
Lonicera japonica, MapMan bin assignment (PLAZA 5.0)

Identifier: 4.1.2.2.3.4
Parent bin: Amino acid metabolism > biosynthesis > aspartate family > aspartate-derived amino acids > lysine

Genes assigned to this bin (1):
- Lj2A100T74
